Organism: Solanum tuberosum
Source: MapMan bin assignment (Mercator4 v7, UniTato)

Genes assigned to this bin (2):
- Soltu.DM.06G024960
- Soltu.DM.03G033400

MapMan bin: Protein biosynthesis > translation termination > eRF1-eRF3 aberrant mRNA detection complex > GTPase component *(eRF3)
Identifier: 17.5.1.2
Parent bin: Protein biosynthesis > translation termination > eRF1-eRF3 aberrant mRNA detection complex
